Organism: Mus musculus (translated from human by orthology)
Evidence: text mining, prediction, high-throughput screens or automatic expansion of pathway diagrams; not curated as such by hand

Text-mined or predicted regulation:
1. Eno1 (Alpha-enolase) induces transcription of [this gene product] [ExTRI; PMID 15794924]
2. Gtf3a (Transcription factor IIIA) induces transcription of [this gene product] [ExTRI; PMID 3292524]
3. Hif1a (Hypoxia-inducible factor 1-alpha) induces transcription of [this gene product] [GEREDB; PMID 11825065]
4. Nr1i2 (Nuclear receptor subfamily 1 group I member 2) induces transcription of [this gene product] [ExTRI; PMID 12851153]
5. Tbpl1 (TATA box-binding protein-like 1) induces transcription of [this gene product] [ExTRI; PMID 3277329]
6. Ybx3 (Y-box-binding protein 3) induces transcription of [this gene product] [ExTRI; PMID 10913087]
7. Zfp160 induces transcription of [this gene product] [ExTRI; PMID 12367739]
8. Transcription factors without a cited paper, each regulates transcription of [this gene product]: Cebpa, Ctcf, E2f1, Egr1, Ets1 [PAZAR, DoRothEA confidence D]

Target: Lct
Identifier: F8VPT3